A KEGG organism pathway
Organism: Ectopseudomonas toyotomiensis (Prokaryotes > Bacteria > other Gammaproteobacteria > Ectopseudomonas)
Projected from a reference pathway through KEGG orthologs, so not all of it need apply to this organism.

[Reaction sequence 1]
Step 1: L-Aspartate => Iminoaspartate. L-Aspartate + Oxygen <=> Iminoaspartate + Hydrogen peroxide (R00481, EC 1.4.3.16). Catalysed by L-aspartate oxidase: nadB (JWV26_17985).
Step 2: Iminoaspartate => Quinolinate. Quinolinate + 2 H2O + Orthophosphate <=> Iminoaspartate + Glycerone phosphate (R04292, EC 2.5.1.72). Catalysed by quinolinate synthase: nadA (JWV26_16990).
Step 3: Quinolinate => Nicotinate D-ribonucleotide. Nicotinate D-ribonucleotide + Diphosphate + CO2 <=> Quinolinate + 5-Phospho-alpha-D-ribose 1-diphosphate (R03348, EC 2.4.2.19). Catalysed by nicotinate-nucleotide pyrophosphorylase (carboxylating): JWV26_14855.
Step 4: Nicotinate D-ribonucleotide <=> Deamino-NAD+. ATP + Nicotinate D-ribonucleotide <=> Diphosphate + Deamino-NAD+ (R03005, EC 2.7.7.1, 2.7.7.18). Catalysed by nicotinate-nucleotide adenylyltransferase: nadD (JWV26_06060); HTH-type transcriptional regulator, transcriptional repressor of NAD biosynthesis genes: JWV26_18370.
Step 5: Deamino-NAD+ => NAD+. ATP + Deamino-NAD+ + Ammonia <=> AMP + Diphosphate + NAD+ (R00189, EC 6.3.1.5). Catalysed by NAD+ synthase: nadE (JWV26_17680).

[Further reactions]
Succinate semialdehyde => Succinate. Succinate semialdehyde + NAD+ + H2O <=> Succinate + NADH + H+ (R00713, EC 1.2.1.16). Catalysed by succinate-semialdehyde dehydrogenase / glutarate-semialdehyde dehydrogenase: gabD (JWV26_07075), gabD (JWV26_11815), gabD (JWV26_22195).
Succinate semialdehyde => Succinate. Succinate semialdehyde + NADP+ + H2O <=> Succinate + NADPH + H+ (R00714, EC 1.2.1.16, 1.2.1.79). Catalysed by succinate-semialdehyde dehydrogenase / glutarate-semialdehyde dehydrogenase: gabD.
Nicotinate D-ribonucleotide <=> Nicotinate. Nicotinate D-ribonucleotide + Diphosphate + ADP + Orthophosphate <=> Nicotinate + 5-Phospho-alpha-D-ribose 1-diphosphate + ATP + H2O + H+ (R01724, EC 6.3.4.21). Catalysed by nicotinate phosphoribosyltransferase: pncB (JWV26_17685).
Nicotinate D-ribonucleotide => Nicotinate D-ribonucleoside. Nicotinate D-ribonucleotide + H2O <=> Nicotinate D-ribonucleoside + Orthophosphate (R03346, EC 3.1.3.5). Catalysed by 5'-nucleotidase: JWV26_22780; 5'/3'-nucleotidase: surE (JWV26_02065); 5'-nucleotidase / UDP-sugar diphosphatase: JWV26_16000.
Deamino-NAD+ => Nicotinate D-ribonucleotide. Deamino-NAD+ + H2O <=> AMP + Nicotinate D-ribonucleotide (R03004, EC 3.6.1.22, 3.6.1.9). Catalysed by NAD+ diphosphatase: nudC (JWV26_23220); nucleoside triphosphate diphosphatase: mazG (JWV26_19515).
Nicotinamide => Nicotinate. Nicotinamide + H2O <=> Nicotinate + Ammonia (R01268, EC 3.5.1.19). Catalysed by nicotinamidase/pyrazinamidase: JWV26_17690.
NAD+ => Nicotinamide D-ribonucleotide. NAD+ + H2O <=> AMP + Nicotinamide D-ribonucleotide (R00103, EC 3.6.1.22, 3.6.1.9). Catalysed by NAD+ diphosphatase: nudC; nucleoside triphosphate diphosphatase: mazG.
Nicotinamide D-ribonucleotide <=> NAD+. ATP + Nicotinamide D-ribonucleotide <=> Diphosphate + NAD+ (R00137, EC 2.7.7.1, 2.7.7.18). Catalysed by nicotinate-nucleotide adenylyltransferase: nadD; HTH-type transcriptional regulator, transcriptional repressor of NAD biosynthesis genes: JWV26_18370.
NAD+ => NADP+. ATP + NAD+ <=> ADP + NADP+ (R00104, EC 2.7.1.23). Catalysed by NAD+ kinase: JWV26_01610.
NAD+ <=> NADP+. NADPH + NAD+ <=> NADP+ + NADH (R00112, EC 1.6.1.1). Catalysed by NAD(P) transhydrogenase: sthA (JWV26_18675).
NAD+ => Nicotinamide. NAD+ + Histone N6-acetyl-L-lysine + H2O <=> Nicotinamide + Histone-L-lysine + O-Acetyl-ADP-ribose + H+ (R10633, EC 2.3.1.286). Catalysed by NAD-dependent protein deacetylase/lipoamidase: cobB (JWV26_14915).
NAD+ => Nicotinamide. NAD+ + Protein N6-acetyl-L-lysine + H2O <=> Nicotinamide + Protein lysine + O-Acetyl-ADP-ribose + H+ (R10634, EC 2.3.1.286). Catalysed by NAD-dependent protein deacetylase/lipoamidase: cobB.
NAD+ <=> NADP+. NADPH + NAD+ + H+ <=> NADP+ + NADH + H+ (R13176, EC 7.1.1.1). Catalysed by proton-translocating NAD(P)+ transhydrogenase subunit alpha: JWV26_09175, JWV26_09180; proton-translocating NAD(P)+ transhydrogenase subunit beta: JWV26_09185.
Nicotinamide D-ribonucleotide => Nicotinate D-ribonucleotide. Nicotinamide D-ribonucleotide + H2O <=> Nicotinate D-ribonucleotide + Ammonia (R02322, EC 3.5.1.42). Catalysed by nicotinamide-nucleotide amidase: JWV26_02025, JWV26_22280.
Nicotinamide D-ribonucleotide => Nicotinamide-beta-riboside. Nicotinamide D-ribonucleotide + H2O <=> Nicotinamide-beta-riboside + Orthophosphate (R02323, EC 3.1.3.5). Catalysed by 5'-nucleotidase: JWV26_22780; 5'/3'-nucleotidase: surE; 5'-nucleotidase / UDP-sugar diphosphatase: JWV26_16000.
Nicotinamide-beta-riboside => Nicotinamide D-ribonucleotide. ATP + Nicotinamide-beta-riboside <=> ADP + Nicotinamide D-ribonucleotide (R02324, EC 2.7.1.22). Catalysed by HTH-type transcriptional regulator, transcriptional repressor of NAD biosynthesis genes: JWV26_18370.

This pathway is Nicotinate and nicotinamide metabolism - Ectopseudomonas toyotomiensis.
KEGG pathway pty00760
Class: Metabolism > Metabolism of cofactors and vitamins

[Modules complete in this genome]
NAD biosynthesis, aspartate => quinolinate => NAD (M00115)
